Organism: Triticum aestivum
Source: MapMan bin assignment (PLAZA 5.0) (part 1 of 5)

C2C2 transcription factor superfamily (265):
LOC123113990, LOC123096074, TraesCS6D03G0504500, LOC123069169, LOC123123598, LOC123172801, LOC123127861, LOC123040720, LOC123167272, LOC123070630, LOC123078253, LOC100037553, TraesCS5A03G0426400, LOC123046287, LOC123074768, TraesCS5B03G0322500, LOC123128245, LOC123061029, LOC123055216, LOC123170302, LOC123087818, TraesCS5B03G0421800, LOC123188464, LOC123052595, LOC123148689,
LOC100049017, LOC123187586, LOC100049053, LOC123102892, LOC123075957, LOC123085452, LOC123067040, LOC123061912, LOC123137411, LOC123122278, LOC123065992, LOC123046166, LOC123189917, LOC123078102, LOC123125096, TraesCS2D03G0886800, LOC123182294, LOC123132253, LOC732705, LOC123185783, LOC123162779, TraesCS4B03G0755800, LOC123127672, LOC123157078, LOC123102075,
LOC123179992, LOC123141320, LOC123158040, TraesCS2A03G0945300, LOC123112295, LOC123058585, LOC123157956, TraesCS4B03G0226700, LOC123160033, LOC123181705, LOC123186580, LOC123132441, LOC123184574, LOC123164740, LOC123082251, LOC100682429, LOC123145354, LOC123187442, LOC123087260, LOC123065505, LOC123191054, LOC123052574, LOC123159788, LOC606390, LOC123119190,
LOC123045867, LOC123077426, LOC123104072, LOC123102474, LOC123047416, LOC123141418, LOC123083119, LOC123042754, LOC123054051, LOC123059696, LOC123063716, LOC123138115, TraesCS1D03G0681500, LOC123055437, LOC123145234, LOC123104513, LOC123044711, LOC123144945, LOC123096025, LOC123110194, LOC123039172, LOC123133939, LOC123060604, LOC123146027, LOC123058831,
LOC123077691, LOC123075035, LOC123121686, LOC123167281, TraesCS3A03G0233600, LOC123128289, TraesCS6B03G0575900, LOC123081024, LOC123134349, LOC123079039, LOC123053742, LOC123093952, LOC123186582, LOC123110158, LOC123138142, TraesCS2D03G0428800, LOC123050653, LOC123156948, LOC123051520, LOC123087113, LOC123123494, LOC123164935, LOC123139419, LOC123143803, LOC123160590,
LOC123148045, LOC123177603, LOC780617, LOC123130578, LOC123132249, LOC123145345, LOC123189759, LOC123191610, LOC123114111, LOC123040442, LOC123042755, TraesCS1A03G0718800, LOC123191258, LOC123125595, LOC123085087, LOC123074602, LOC123094509, LOC123074697, LOC123095870, LOC123105668, TraesCS4A03G0589300, LOC123067038, LOC123053778, LOC123102039, LOC123099136,
LOC123104950, LOC123110692, LOC123104886, LOC123085861, LOC123090848, LOC123144957, LOC123042752, LOC123145076, LOC123112797, LOC123043647, LOC123091014, LOC123168789, LOC123137936, TraesCS2D03G1256700, LOC123050651, LOC123067039, LOC123180571, TraesCS1A03G0390000, LOC123137649, LOC123181178, LOC123147506, LOC123143796, LOC123128140, LOC123119240, TraesCS3A03G1259900,
LOC123097493, LOC123128833, LOC123117027, LOC123156100, LOC100192178, TraesCS2A03G1209300, LOC123190041, LOC123152083, LOC123139339, LOC123061111, LOC123148119, LOC123098577, LOC123167080, LOC123091158, LOC123069617, LOC123136294, LOC123137614, LOC123058932, LOC123161713, LOC123144758, LOC123121819, LOC123048544, LOC123166513, TraesCS2B03G1043800, LOC123084774,
LOC123137439, LOC123173146, TraesCS4D03G0188000, LOC123167405, LOC100415886, LOC123105131, LOC123189936, LOC123097897, LOC123078183, LOC123058427, LOC123150259, LOC123054031, LOC123045911, LOC123099593, LOC123093292, LOC543129, LOC123065686, LOC123072919, LOC123149636, LOC123140651, LOC123150921, LOC123130725, LOC123145399, LOC123141576, LOC123119700,
LOC123106098, LOC123167333, LOC123051656, LOC123127979, LOC123150295, LOC123063515, LOC123092592, LOC123182667, LOC123043003, LOC123166442, LOC123054151, LOC123151997, LOC123041704, LOC123061937, LOC123127847, LOC123148671, LOC123128887, LOC123054049, LOC123150352, LOC123120083, LOC123041721, LOC123092970, LOC123172802, LOC123081061, LOC123136299,
LOC123186581, LOC123138077, LOC123127650, LOC123122693, LOC123189661, LOC123068118, LOC123064986, LOC123113531, LOC123091991, LOC543114, TraesCS3A03G1275300, LOC123047621, TraesCS1A03G0233800, LOC123070601, LOC123187126

Transcription factor (18):
LOC123038812, LOC123045420, LOC123048262, LOC123053255, LOC123102977, LOC123111126, LOC123120121, LOC123127442, LOC123128416, LOC123137255, LOC123138286, LOC123144532, LOC123145537, LOC123149418, LOC123164532, LOC123184318, LOC123189172, LOC780584

Transcription factor (20):
- LOC123164801 (ETHYLENE INSENSITIVE 3-like 3 protein)
- LOC123185562 (ETHYLENE INSENSITIVE 3-like 5 protein)
- LOC123121930 (ETHYLENE INSENSITIVE 3-like 3 protein)
- LOC123097603 (protein ETHYLENE-INSENSITIVE 3-like 1a)
- LOC123151202 (ETHYLENE INSENSITIVE 3-like 3 protein)
- LOC123051514 (protein ETHYLENE-INSENSITIVE 3-like 2)
- LOC123092263 (protein ETHYLENE-INSENSITIVE 3-like 1a)
- LOC123156701 (ETHYLENE INSENSITIVE 3-like 3 protein)
- LOC123049462 (ETHYLENE INSENSITIVE 3-like 5 protein)
- LOC123043638 (protein ETHYLENE-INSENSITIVE 3-like 2)
- LOC123075104 (ETHYLENE INSENSITIVE 3-like 5 protein)
- LOC123058897 (ETHYLENE INSENSITIVE 3-like 5 protein)
- LOC123187434 (protein ETHYLENE-INSENSITIVE 3-like 2)
- LOC123071694 (ETHYLENE INSENSITIVE 3-like 5 protein)
- LOC123134750 (putative ETHYLENE INSENSITIVE 3-like 4 protein)
- TraesCS5A03G0657600
- TraesCS5B03G0692500
- LOC123141957 (ETHYLENE INSENSITIVE 3-like 5 protein)
- LOC123041479 (ETHYLENE INSENSITIVE 3-like 5 protein)
- TraesCS4A03G0274300

Transcription factor (180):
LOC123071826, LOC123182119, LOC123052232, LOC123090825, LOC123079831, LOC123188366, LOC123084914, LOC123103094, LOC123057069, LOC123057068, LOC123086282, TraesCS4A03G1172500, LOC123089506, LOC123112854, LOC123188130, LOC123161151, TraesCS4B03G0873100, LOC123099707, LOC123088253, LOC123191490, LOC123105681, LOC123137704, LOC123164604, LOC123061592, LOC123052274,
LOC123052377, TraesCS5A03G1187400, LOC123080682, LOC123044358, LOC123124568, LOC123111333, LOC123038992, TraesCS2B03G1408700, LOC123044417, LOC123079718, LOC123152075, TraesCS5A03G1187500, LOC123122353, LOC123108367, LOC123081814, LOC123104581, LOC123058885, LOC123162016, LOC123100056, LOC123082061, LOC123168057, LOC123096746, TraesCS3A03G0144900, LOC123086280, LOC123188217,
TraesCS1D03G0058200, LOC123098936, TraesCS5D03G0220900, TraesCS1B03G0074600, TraesCS3B03G0186000, LOC123120446, LOC123066040, LOC123148395, LOC123123027, TraesCS3D03G0131000, LOC123166896, LOC123066042, LOC123072458, LOC123096601, LOC123170461, LOC123136722, LOC123083491, TraesCS4B03G0258300, LOC123123504, TraesCS4B03G0329900, TraesCS5B03G0369700, LOC123055631, LOC123090910, LOC123172205, LOC123052485,
TraesCS3B03G0185800, TraesCS4B03G0329200, TraesCS4A03G0482300, LOC123189988, TraesCS3D03G0130800, LOC123084930, LOC123162920, TraesCS6D03G0113900, LOC123070223, TraesCS2D03G0699200, LOC123096741, LOC123169460, TraesCS2A03G1233900, TraesCS5A03G0969700, TraesCS3A03G0144700, TraesCS2B03G0834500, LOC123095833, LOC123102490, LOC123091757, TraesCS2D03G1190500, LOC123086283, LOC123120393, LOC123144201, LOC123086281, LOC123096747,
LOC123063451, LOC123114011, TraesCS3D03G0130900, TraesCS1B03G0863900, LOC123112856, LOC123100563, LOC123044387, LOC123086427, TraesCS2D03G1027700, LOC123103137, TraesCS5A03G0381700, LOC123046229, LOC123080146, LOC123156999, TraesCS2D03G0107000, LOC123186708, LOC123091567, LOC123127682, LOC123076402, TraesCS2A03G0757900, LOC123093152, LOC123096745, LOC123094976, LOC123098425, LOC123088563,
LOC123099117, LOC123071381, TraesCS4D03G0269100, LOC123159250, LOC123179955, LOC123165731, LOC123062954, TraesCS2A03G1085400, LOC123095941, LOC123096521, TraesCS3A03G0856400, LOC123087136, LOC123123002, LOC123106077, LOC123154326, TraesCS1D03G0724700, LOC123130497, LOC123094691, LOC123145021, LOC123127929, LOC123188153, LOC123054100, LOC123091755, TraesCS4B03G0330400, LOC123087050,
LOC123162749, LOC123096764, TraesCS4D03G0269800, LOC123075092, LOC123181605, TraesCS4A03G0557200, LOC123086279, TraesCS4D03G0220900, LOC123113499, LOC123083849, LOC123044515, LOC123186718, LOC123094712, LOC123052245, LOC123093911, LOC123157016, LOC123078665, LOC123150328, LOC123096749, TraesCS2B03G1217100, TraesCS1A03G0755700, TraesCS5A03G0979900, LOC123111283, TraesCS1B03G0074700, LOC123051684,
TraesCS5A03G1187300, LOC123044610, LOC123188169, TraesCS3B03G0186100, TraesCS1B03G0075100

Transcription factor (76):
LOC123051901, LOC123100738, LOC123108419, LOC123089757, LOC123123185, LOC123075093, LOC123087506, TraesCS7B03G0732100, LOC123122798, LOC123152371, LOC100415880, LOC123108542, LOC123089778, LOC123074721, LOC123108559, LOC123092912, LOC123188258, HsfA2e, LOC123112195, LOC123105389, TraesCS5B03G1083600, LOC123089759, LOC123085121, LOC123065631, LOC123075094,
TraesCS4D03G0655500, LOC123044546, TraesCS1B03G1070300, LOC123114421, LOC123064252, LOC123068004, LOC123044025, LOC123058536, LOC123187368, LOC123104488, LOC123112775, LOC123051412, LOC123074545, LOC123123949, LOC123103961, TraesCS3D03G0664900, LOC123066599, LOC123122253, LOC123066828, TraesCS7A03G0882300, LOC123136116, TraesCS1D03G0889300, LOC123058379, LOC123132089, LOC123112198,
HsfA2-8, LOC123041767, LOC123065448, LOC123052401, LOC123070778, LOC123160579, LOC123043551, LOC123169111, TraesCS3A03G0923900, LOC123104996, LOC123121721, LOC123121729, LOC123049726, LOC123103963, LOC123071795, LOC123143626, LOC123169021, LOC123066045, LOC123187781, LOC123159954, LOC123185822, LOC123089756, LOC123062926, TraesCS4D03G0577700, LOC123058890,
LOC123147970

Transcription factor (280):
LOC100037557 LOC100037558 LOC100037559 LOC100125700 LOC100125729 LOC100127068 LOC100136962 LOC100136963 LOC100136964 LOC100136965 LOC100136966 LOC100136967 LOC100136998 LOC100136999 LOC100137001 LOC100137002 LOC100859946 LOC123039131 LOC123041860 LOC123041886 LOC123045114 LOC123045305 LOC123045555 LOC123045674 LOC123049827
LOC123050434 LOC123051047 LOC123051061 LOC123052141 LOC123052951 LOC123053398 LOC123053548 LOC123056634 LOC123056841 LOC123057169 LOC123057876 LOC123057882 LOC123058104 LOC123058778 LOC123059050 LOC123059662 LOC123059717 LOC123062016 LOC123062944 LOC123063125 LOC123063136 LOC123063138 LOC123065111 LOC123065502 LOC123067068
LOC123067075 LOC123067080 LOC123067822 LOC123068758 LOC123072047 LOC123072884 LOC123074044 LOC123074047 LOC123074098 LOC123075810 LOC123075977 LOC123076686 LOC123077682 LOC123077697 LOC123079435 LOC123079684 LOC123080133 LOC123080332 LOC123080460 LOC123082036 LOC123084852 LOC123084854 LOC123086052 LOC123086061 LOC123086067
LOC123086953 LOC123092968 LOC123093240 LOC123093767 LOC123093801 LOC123094242 LOC123094739 LOC123096882 LOC123098242 LOC123098501 LOC123098707 LOC123099036 LOC123099376 LOC123104312 LOC123105942 LOC123105975 LOC123108878 LOC123110996 LOC123113351 LOC123113355 LOC123114536 LOC123117361 LOC123119942 LOC123122866 LOC123124040
LOC123125887 LOC123126961 LOC123128010 LOC123128283 LOC123129289 LOC123129526 LOC123129722 LOC123130403 LOC123130495 LOC123131190 LOC123131191 LOC123131582 LOC123131587 LOC123133463 LOC123133868 LOC123134809 LOC123134810 LOC123134812 LOC123135017 LOC123135327 LOC123138138 LOC123138303 LOC123139507 LOC123139508 LOC123139587
LOC123141252 LOC123141355 LOC123141828 LOC123142013 LOC123142016 LOC123142018 LOC123142679 LOC123142864 LOC123145106 LOC123145359 LOC123145554 LOC123146446 LOC123147585 LOC123147637 LOC123148257 LOC123148351 LOC123148786 LOC123149187 LOC123150776 LOC123151806 LOC123151820 LOC123151834 LOC123152642 LOC123153953 LOC123154116
LOC123154240 LOC123154738 LOC123155579 LOC123155767 LOC123156477 LOC123156663 LOC123157564 LOC123158769 LOC123159314 LOC123159738 LOC123161371 LOC123161825 LOC123161837 LOC123161921 LOC123162211 LOC123162338 LOC123162341 LOC123162500 LOC123163817 LOC123163978 LOC123164005 LOC123164083 LOC123164749 LOC123165053 LOC123165097
LOC123165257 LOC123166144 LOC123168300 LOC123168745 LOC123169618 LOC123169643 LOC123169855 LOC123169989 LOC123170841 LOC123171515 LOC123171517 LOC123171550 LOC123177306 LOC123178573 LOC123180782 LOC123181529 LOC123185914 LOC123187999 LOC123189307 LOC542777 LOC542795 LOC542800 LOC542801 LOC542969 LOC543017
LOC543018 LOC543103 LOC543337 LOC543351 LOC778396 LOC780634 LOC780635 LOC780636 LOC780637 LOC780638 LOC780639 LOC780640 LOC780641 LOC780642 LOC780644 LOC780645 LOC780646 LOC780647 LOC780649 LOC780650 LOC780651 LOC780673 LOC780691 TraesCS1A03G0107300 TraesCS1A03G0771400
TraesCS1B03G0624500 TraesCS1B03G0765800 TraesCS1B03G1249000 TraesCS1D03G0094400 TraesCS2A03G0299700 TraesCS2A03G0706900 TraesCS2A03G1083900 TraesCS2A03G1215800 TraesCS2B03G0352400 TraesCS2D03G0268600 TraesCS2D03G0317600 TraesCS2D03G0654200 TraesCS2D03G1173400 TraesCS3A03G0971200 TraesCS3B03G0381900 TraesCS3B03G1116900 TraesCS3B03G1119800 TraesCS3B03G1490400 TraesCS3B03G1511000 TraesCS3B03G1511600 TraesCS3B03G1511800 TraesCS3D03G1192400 TraesCS4A03G0741100 TraesCS4A03G1002500 TraesCS4B03G0666400
TraesCS5A03G0003200 TraesCS5A03G0023800 TraesCS5D03G0003500 TraesCS6A03G0920500 TraesCS6D03G0791800 TraesCS7A03G0264500 TraesCS7A03G0842100 TraesCS7A03G0896300 TraesCS7A03G0966500 TraesCS7A03G1150200 TraesCS7A03G1367800 TraesCS7B03G0022800 TraesCS7B03G0023100 TraesCS7B03G0054700 TraesCS7B03G0055600 TraesCS7B03G0113100 TraesCS7B03G0113300 TraesCS7B03G0794500 TraesCS7B03G0803400 TraesCS7B03G1301600 TraesCS7B03G1304600 TraesCS7B03G1310200 TraesCS7D03G0242500 TraesCS7D03G0242900 TraesCS7D03G0323800
TraesCS7D03G0924900 TraesCS7D03G1265200 TraesCS7D03G1291200 TraesCS7D03G1294700 TraesCSU03G0330100

Transcription factor (381):
LOC123092840, LOC123057413, LOC123108282, LOC123099586, LOC123041497, LOC123163682, LOC123189111, LOC123049497, LOC123104761, LOC123121909, LOC123121307, LOC123157106, LOC123049071, LOC123162376, TraesCSU03G0205500, LOC123138471, LOC123108283, TraesCS5A03G1124300, LOC123172203, LOC123117492, LOC123074956, LOC123099784, LOC123172677, TraesCS5D03G0797000, LOC123099574,
TraesCS3B03G0106600, LOC543350, LOC123124690, LOC123052187, LOC123094488, LOC123116858, LOC123087421, TraesCS5D03G1076300, LOC123076372, LOC123065966, LOC123152692, LOC123125439, LOC123062275, LOC123128596, LOC123125989, LOC123082058, LOC123075009, LOC123162422, TraesCS2A03G0811700, LOC123151229, LOC100141384, LOC123108211, LOC123186904, LOC123071570, LOC123163994,
LOC123089674, LOC123125994, LOC123163705, LOC123080475, LOC123125993, TraesCS2A03G1064400, LOC123108225, LOC123101721, LOC123148479, LOC123071487, LOC123116861, LOC123052214, LOC123168813, LOC123185866, LOC123122571, LOC123126098, TraesCSU03G0416700, LOC123104830, LOC123079907, LOC123057030, TraesCS4D03G0556100, LOC123125997, LOC123125999, LOC123159515, LOC123077335,
TraesCS2B03G1099900, LOC123065902, LOC123104708, LOC123082743, TraesCS2A03G0617200, LOC123157875, LOC123116203, LOC123082140, TraesCS2D03G0752100, LOC123079406, LOC123162483, LOC123100017, LOC123168871, LOC123166798, LOC123093118, LOC123039812, LOC123117489, TraesCS2B03G0743300, LOC123073818, LOC123125991, LOC123097972, LOC123085835, LOC123175913, LOC123127940, LOC123058763,
TraesCS5D03G0910500, LOC123164139, LOC123169700, LOC123172637, LOC123125986, LOC123100682, LOC123060357, LOC123184132, LOC123173856, LOC123092668, LOC123099701, LOC123156527, LOC123123481, LOC123078425, LOC123058809, LOC123049772, LOC123167698, LOC123124206, LOC123117491, LOC123089265, LOC123124872, LOC123072856, LOC123084945, LOC100682502, LOC123121699,
TraesCS5B03G1192700, LOC123133842, LOC123117487, LOC123073536, LOC123108224, LOC123106940, LOC123085224, LOC123116860, LOC123127505, TraesCS5B03G0462000, LOC123133754, LOC123182181, LOC123102418, LOC123108223, LOC123116201, TraesCS6A03G0348100, LOC123141233, LOC123137698, LOC123180961, LOC123107708, TraesCS7A03G1318100, LOC123152593, TraesCS2D03G1005500, LOC123069538, LOC123111747,
LOC123057627, LOC123141607, LOC123058762, LOC123108228, LOC123106414, LOC123130752, LOC123094611, LOC123090482, LOC123108218, LOC123132311, LOC123124677, LOC123113052, TraesCS5D03G0527200, LOC123123111, LOC123047569, LOC123076993, LOC123078024, LOC123106952, LOC123124144, LOC123072233, TraesCS6A03G1013300, LOC123118825, LOC123146249, LOC123085270, LOC123163989,
LOC123173854, LOC123125988, LOC123163190, LOC123117642, TraesCS7D03G0285800, LOC123124404, LOC123071032, LOC123164132, TraesCS3D03G1114100, LOC123052287, LOC123185867, LOC123074998, LOC123100439, LOC123108214, LOC123108222, TraesCS5B03G0910600, LOC123103529, LOC123130755, LOC123169215, TraesCS4D03G0641000, TraesCS3B03G1297700, LOC123105322, LOC123116248, LOC123094492, LOC100141383,
LOC123077412, LOC123135063, TraesCS5A03G1123700, LOC123137657, LOC123098125, LOC123091914, LOC123100143, LOC123049285, LOC123117486, LOC123167830, LOC123127971, LOC100136959, LOC123091883, LOC123145069, LOC100192185, LOC123145718, LOC123104152, LOC123137148, LOC123050939, LOC123069963, LOC123053195, LOC123112158, LOC100141382, TraesCS1B03G0821800, LOC123188077,
LOC123044322, LOC123092823, TraesCS4A03G0485100, LOC123112385, TraesCS7B03G0319800, LOC123045359, LOC123163693, LOC123041809, LOC123108281, LOC123113111, TraesCS3B03G1075600, LOC101290676, LOC123044092, LOC123126002, LOC123139975, LOC123164450, LOC123164627, LOC123086835, LOC123133119, TraesCS7B03G0075300, LOC123100402, LOC123085372, LOC123125992, LOC123107077, LOC123072948,
LOC123060879, LOC123089673, LOC123058228, LOC123124143, LOC123046294, LOC123151990, LOC123125995, LOC123125987, LOC123089384, LOC123161320, LOC123055376, LOC123185519, LOC123099771, LOC123125440, LOC123151195, LOC123144637, LOC123041069, LOC123160391, LOC123098387, LOC123116202, LOC123086945, LOC123191187, LOC123117498, LOC123185036, TraesCS5D03G0800400,
TraesCS7D03G1244400, LOC123141610, LOC123065896, LOC123147092, LOC123141609, LOC123061325, LOC123185071, LOC123176671, LOC123054157, LOC123170148, LOC123147094, LOC123041521, LOC123048595, LOC123117493, TraesCS4D03G0005000, LOC123108213, LOC123190047, LOC123124828, LOC123100338, TraesCS5A03G1254700, LOC123065267, LOC123086919, TraesCS3A03G0943100, LOC123092963, LOC123117497,
LOC123103928, LOC123108220, TraesCS5A03G1126100, TraesCS7B03G1248900, TraesCS6D03G0302500, TraesCS5A03G1228200, LOC123116061, TraesCS3B03G1399100, LOC123040512, TraesCS4A03G0071500, TraesCS5D03G0801300, LOC123107079, TraesCS2B03G1189500, LOC123064217, LOC123073551, LOC123064219, LOC123107127, LOC123081842, LOC123065903, LOC123134316, LOC123094719, LOC123117501, TraesCS5B03G0871600, LOC123117488, LOC123100438,
LOC123117490, LOC123074397, TraesCS5A03G1025000, LOC123049773, TraesCS1D03G0746000, LOC123044349, LOC123068886, LOC123172319, LOC123115531, LOC123134315, LOC123122640, LOC123108227, LOC123117484, LOC123110591, LOC123083752, TraesCS5B03G1190500, LOC123115204, TraesCS3A03G0005000, LOC123162566, LOC123099582, LOC123085215, LOC123074163, LOC123074959, LOC123149658, LOC123107707,
TraesCS5A03G0954900, LOC123081543, TraesCS4B03G0828200, LOC123077409, TraesCS3A03G0880100, LOC123062746, LOC123057412, LOC123151301, LOC123057406, LOC123094946, LOC123169425, TraesCS7A03G0302900, LOC123150132, LOC123125990, LOC123075146, LOC123119620, LOC123184637, TraesCS3A03G1168600, LOC123041441, LOC123085823, LOC123188114, LOC123053406, TraesCS4B03G0326600, LOC123126001, LOC123107706,
TraesCS3B03G1297800, LOC123044424, TraesCS4A03G1018600, LOC543182, LOC123147095, LOC123094962

Transcription factor (96):
- LOC123103592 (zinc finger CCCH domain-containing protein 59)
- LOC123148458 (zinc finger CCCH domain-containing protein 44)
- LOC123061017 (zinc finger CCCH domain-containing protein 5)
- LOC123086421 (zinc finger CCCH domain-containing protein 53)
- LOC123121363 (zinc finger CCCH domain-containing protein 59)
- LOC123069583 (zinc finger CCCH domain-containing protein 6)
- LOC123177312 (zinc finger CCCH domain-containing protein 39)
- LOC123144234 (zinc finger CCCH domain-containing protein 14)
- LOC123190606 (zinc finger CCCH domain-containing protein 31)
- LOC123145874 (zinc finger CCCH domain-containing protein 18)
- LOC123088133 (zinc finger CCCH domain-containing protein 17)
- LOC123187451 (zinc finger CCCH domain-containing protein 53)
- LOC123136425 (zinc finger CCCH domain-containing protein 13)
- LOC123187076 (zinc finger CCCH domain-containing protein 24)
- LOC123078422 (zinc finger CCCH domain-containing protein 7)
- LOC123145092 (zinc finger CCCH domain-containing protein 17)
- LOC123145775 (zinc finger CCCH domain-containing protein 55)
- LOC123091576 (zinc finger CCCH domain-containing protein 53)
- LOC123071319 (zinc finger CCCH domain-containing protein 11)
- TraesCS6B03G0499300
- LOC123061326 (zinc finger CCCH domain-containing protein 7)
- LOC123102921 (zinc finger CCCH domain-containing protein 65)
- LOC123190631 (zinc finger CCCH domain-containing protein 30)
- LOC123061010 (zinc finger CCCH domain-containing protein 6)
- LOC123078571 (zinc finger CCCH domain-containing protein 8)
- LOC123043256 (zinc finger CCCH domain-containing protein 24)
- LOC123143936 (zinc finger CCCH domain-containing protein 13)
- LOC123103130 (zinc finger CCCH domain-containing protein 23)
- LOC123165620 (zinc finger CCCH domain-containing protein 56)
- LOC123124692 (zinc finger CCCH domain-containing protein 54)
- LOC123098764 (zinc finger CCCH domain-containing protein 17)
- LOC123128738 (zinc finger CCCH domain-containing protein 18)
- LOC123060393 (zinc finger CCCH domain-containing protein 17)
- TraesCS1A03G0279800
- LOC123071964 (zinc finger CCCH domain-containing protein 12)
- LOC123065476 (zinc finger CCCH domain-containing protein 9)
- LOC123139023 (zinc finger CCCH domain-containing protein 18)
- LOC123080269 (zinc finger CCCH domain-containing protein 12)
- LOC123130522 (zinc finger CCCH domain-containing protein 14-like)
- LOC123063070 (zinc finger CCCH domain-containing protein 12)
- LOC123070128 (zinc finger CCCH domain-containing protein 8)
- LOC123120409 (zinc finger CCCH domain-containing protein 53)
- LOC123051124 (zinc finger CCCH domain-containing protein 24)
- LOC123093489 (zinc finger CCCH domain-containing protein 48)
- LOC123116063 (zinc finger CCCH domain-containing protein 54)
- LOC123165017 (zinc finger CCCH domain-containing protein 44)
- LOC123119956 (zinc finger CCCH domain-containing protein 65)
- LOC123069573 (zinc finger CCCH domain-containing protein 5)
- LOC123046933 (zinc finger CCCH domain-containing protein 31)
- LOC123071181 (uncharacterized LOC123071181)
- LOC123164624 (zinc finger CCCH domain-containing protein 13)
- LOC123085636 (putative zinc finger CCCH domain-containing protein 21)
- LOC123058404 (zinc finger CCCH domain-containing protein 9)

MapMan bin: RNA biosynthesis > transcriptional regulation
Identifier: 15.5
Parent bin: RNA biosynthesis
Child terms with annotated genes: RNA biosynthesis > transcriptional regulation > C2C2 transcription factor superfamily (265); RNA biosynthesis > transcriptional regulation > transcription factor (E2F) (18); RNA biosynthesis > transcriptional regulation > transcription factor (EIL) (20); RNA biosynthesis > transcriptional regulation > transcription factor (GRAS) (180); RNA biosynthesis > transcriptional regulation > transcription factor (HSF) (76); RNA biosynthesis > transcriptional regulation > transcription factor (MADS/AGL) (280); RNA biosynthesis > transcriptional regulation > transcription factor (C2H2-ZF) (381); RNA biosynthesis > transcriptional regulation > transcription factor (C3H-ZF) (96); RNA biosynthesis > transcriptional regulation > transcription factor (NAC) (452); RNA biosynthesis > transcriptional regulation > transcription factor (SBP) (56); RNA biosynthesis > transcriptional regulation > transcription factor (TCP) (60); RNA biosynthesis > transcriptional regulation > MYB  transcription factor superfamily (701); RNA biosynthesis > transcriptional regulation > transcription factor (Trihelix) (62); RNA biosynthesis > transcriptional regulation > transcription factor (TUB) (36); RNA biosynthesis > transcriptional regulation > WRKY transcription factor activity (305); RNA biosynthesis > transcriptional regulation > transcription factor (ARR-B) (35); RNA biosynthesis > transcriptional regulation > transcription factor (AS2/LOB) (88); RNA biosynthesis > transcriptional regulation > transcription factor (ARID) (12); RNA biosynthesis > transcriptional regulation > transcription factor (CAMTA) (17); RNA biosynthesis > transcriptional regulation > transcription factor (ELF3) (3); RNA biosynthesis > transcriptional regulation > transcription factor (GeBP) (22); RNA biosynthesis > transcriptional regulation > transcription factor (PHD) (21); RNA biosynthesis > transcriptional regulation > Homeobox  transcription factor superfamily (313); RNA biosynthesis > transcriptional regulation > transcription factor (bHLH) (567); RNA biosynthesis > transcriptional regulation > transcription factor (S1Fa) (3); RNA biosynthesis > transcriptional regulation > transcription factor (BBR/BPC) (6); RNA biosynthesis > transcriptional regulation > transcription factor (BSD) (27); RNA biosynthesis > transcriptional regulation > transcription factor (VOZ) (6); RNA biosynthesis > transcriptional regulation > transcription factor (OFP) (99); RNA biosynthesis > transcriptional regulation > phosphatase-type transcription factor (DBP) (17); RNA biosynthesis > transcriptional regulation > transcription factor (BZR) (19); RNA biosynthesis > transcriptional regulation > transcription factor (LFY) (3); RNA biosynthesis > transcriptional regulation > transcription factor (LIM) (17); RNA biosynthesis > transcriptional regulation > bZIP  transcription factor superfamily (281); RNA biosynthesis > transcriptional regulation > transcription factor (HRT) (2); RNA biosynthesis > transcriptional regulation > transcription factor (PLATZ) (47); RNA biosynthesis > transcriptional regulation > transcription factor (ULT) (3); RNA biosynthesis > transcriptional regulation > transcription factor (TIFY) (39); RNA biosynthesis > transcriptional regulation > transcription factor (SRS) (15); RNA biosynthesis > transcriptional regulation > transcription factor (HUA2) (8); RNA biosynthesis > transcriptional regulation > transcription factor (DPB3) (6); RNA biosynthesis > transcriptional regulation > NF-Y transcription factor complex (88); RNA biosynthesis > transcriptional regulation > B3  transcription factor superfamily (206); RNA biosynthesis > transcriptional regulation > GRF-GIF transcription factor complex (42); RNA biosynthesis > transcriptional regulation > transcriptional repression (99); RNA biosynthesis > transcriptional regulation > transcriptional co-activator (BET/GTE) (37); RNA biosynthesis > transcriptional regulation > transcriptional co-activator (P15) (7); RNA biosynthesis > transcriptional regulation > transcriptional co-regulator (Pirin) (18); RNA biosynthesis > transcriptional regulation > NIN-like  transcription factor superfamily (37); RNA biosynthesis > transcriptional regulation > AP2/ERF  transcription factor superfamily (396); RNA biosynthesis > transcriptional regulation > AHL transcription factor superfamily (77); RNA biosynthesis > transcriptional regulation > transcription factor (TCX/CPP) (27)
